One subsystem of Path2Models BMID000000141403, a genome-scale metabolic model of Burkholderia ambifaria (strain MC40-6): 17 reactions and 45 genes.
The model assigns no subsystems; reactions are grouped by the KEGG pathway of their KEGG reaction, so a group may be only a fragment of its pathway. Arrows are two-way because the pipeline did not curate directions.

reaction | equation | compartment | EC | gene rule | PMID
ATP:L-aspartate 4-phosphotransferase | ATP + L-aspartate(1-) <-> 4-phosphonato-L-aspartic acid(2-) + ADP | intracellular | 2.7.2.4 | BamMC406_1979 or MetaCyc_GH38_2036_MONOMER | -
L-Aspartate-4-semialdehyde:NADP+ oxidoreductase (phosphorylating) | H(+) + 4-phosphonato-L-aspartic acid(2-) + NADPH <-> L-aspartate 4-semialdehyde + NADP(+) + phosphate | intracellular | 1.2.1.11 | BamMC406_3849 or MetaCyc_GH38_3925_MONOMER | -
L-Homoserine:NAD+ oxidoreductase | H(+) + NADH(2-) + L-aspartate 4-semialdehyde <-> L-homoserine zwitterion + NAD(+) | intracellular | 1.1.1.3 | BamMC406_1764 or BamMC406_4844 | -
L-homoserine:NADP+ oxidoreductase | H(+) + L-aspartate 4-semialdehyde + NADPH <-> L-homoserine zwitterion + NADP(+) | intracellular | 1.1.1.3 | BamMC406_1764 or BamMC406_4844 or MetaCyc_GH38_4921_MONOMER or MetaCyc_GH38_1810_MONOMER | -
2,3,4,5-Tetrahydrodipicolinate:NADP+ oxidoreductase | H(+) + NADPH + (S)-2,3-dihydrodipicolinate <-> (S)-2,3,4,5-tetrahydrodipicolinate(2-) + NADP(+) | intracellular | 1.3.1.26 | BamMC406_0572 | -
2,3,4,5-Tetrahydrodipicolinate:NAD+ oxidoreductase | H(+) + NADH(2-) + (S)-2,3-dihydrodipicolinate <-> (S)-2,3,4,5-tetrahydrodipicolinate(2-) + NAD(+) | intracellular | 1.3.1.26 | BamMC406_0572 | -
Succinyl-CoA:2,3,4,5-tetrahydropyridine-2,6-dicarboxylate N-succinyltransferase | H2O + (S)-2,3,4,5-tetrahydrodipicolinate(2-) + succinyl-CoA(5-) <-> CoA + L-2-succinylamino-6-oxoheptanedioate(3-) | intracellular | 2.3.1.117 | BamMC406_1931 | -
N-Succinyl-L-2,6-diaminoheptanedioate:2-oxoglutarate amino-transferase | L-2-succinylamino-6-oxoheptanedioate(3-) + L-glutamate <-> N-(3-carboxylatopropionyl)-LL-2,6-diaminopimelate(2-) + 2-oxoglutarate | intracellular | 2.6.1.17 | BamMC406_1061 or BamMC406_1930 or BamMC406_2409 or MetaCyc_GH38_1098_MONOMER or MetaCyc_GH38_1979_MONOMER | -
L-2-aminoadipate:2-oxoglutarate aminotransferase | 2-oxoglutarate + L-2-aminoadipate <-> 2-oxoadipate(2-) + L-glutamate | intracellular | 2.6.1.39 | BamMC406_2269 | -
N-Succinyl-LL-2,6-diaminoheptanedioate amidohydrolase | succinate(2-) + (2S,6S)-2,6-diaminopimelic acid dizwitterion <-> N-(3-carboxylatopropionyl)-LL-2,6-diaminopimelate(2-) + H2O | intracellular | 3.5.1.18 | BamMC406_1933 or MetaCyc_GH38_1982_MONOMER | -
R04336 | H(+) + H2O + (S)-2,3,4,5-tetrahydrodipicolinate(2-) <-> (S)-2-amino-6-oxopimelate | intracellular | 3.5.99.- | - | -
L-aspartate-4-semialdehyde hydro-lyase [adding pyruvate and cyclizing; (2S,4S)-4-hydroxy-2,3,4,5-tetrahydrodipicolinate-forming] | pyruvate + L-aspartate 4-semialdehyde <-> H(+) + H2O + (4S)-4-hydroxy-2,3,4,5-tetrahydro-(2S)-dipicolinate | intracellular | 4.3.3.-, 4.3.3.7 | BamMC406_1385 or BamMC406_2005 or BamMC406_2856 or BamMC406_3210 or BamMC406_3229 or BamMC406_5442 or BamMC406_5868 or BamMC406_5966 or MetaCyc_GH38_5956_MONOMER or MetaCyc_GH38_6054_MONOMER or MetaCyc_GH38_3284_MONOMER or MetaCyc_GH38_3303_MONOMER or MetaCyc_GH38_5525_MONOMER or MetaCyc_GH38_5561_MONOMER or MetaCyc_GH38_1423_MONOMER or MetaCyc_GH38_2062_MONOMER or MetaCyc_GH38_2928_MONOMER | -
UDP-N-acetylmuramoyl-L-alanyl-D-glutamyl-meso-2,6-diaminoheptanedioate:D-alanyl-D-alanine ligase(ADP-forming) | H(+) + UDP-N-acetylmuramoyl-L-alanyl-D-glutamyl-6-carboxy-L-lysyl-D-alanyl-D-alanine + ADP + phosphate <-> UDP-N-acetylmuramoyl-L-alanyl-D-gamma-glutamyl-meso-2,6-diaminoheptanedioate(4-) + ATP + D-alanyl-D-alanine | intracellular | 6.3.2.10, 6.3.2.15 | BamMC406_0484 or MetaCyc_GH38_504_MONOMER | -
UDP-N-acetylmuramoyl-L-alanyl-D-glutamate:(L)-meso-2,6-diaminoheptanedioate gamma-ligase (ADP-forming) | H(+) + UDP-N-acetylmuramoyl-L-alanyl-D-gamma-glutamyl-meso-2,6-diaminoheptanedioate(4-) + ADP + phosphate <-> ATP + meso-2,6-diaminopimelic acid dizwitterion + UDP-N-acetylmuramoyl-L-alanyl-D-glutamate(4-) | intracellular | 6.3.2.13 | BamMC406_0483 or MetaCyc_GH38_503_MONOMER | -
LL-2,6-Diaminoheptanedioate 2-epimerase | (2S,6S)-2,6-diaminopimelic acid dizwitterion <-> meso-2,6-diaminopimelic acid dizwitterion | intracellular | 5.1.1.7 | BamMC406_2994 or MetaCyc_GH38_3066_MONOMER | -
meso-2,6-diaminoheptanedioate carboxy-lyase (L-lysine-forming) | H(+) + meso-2,6-diaminopimelic acid dizwitterion <-> CO(2) + L-lysinium(1+) | intracellular | 4.1.1.20 | BamMC406_4771 or MetaCyc_GH38_4848_MONOMER | -
2-Hydroxybutane-1,2,4-tricarboxylate hydro-lyase | H2O + but-1-ene-1,2,4-tricarboxylate <-> (2R)-homocitrate | intracellular | 4.2.1.114, 4.2.1.36, 4.2.1.79 | BamMC406_3821 or BamMC406_5387 | -

Subsystem: Lysine biosynthesis